Proline degradation in Candidatus Micrarchaeum A DKE

Genome GCF_016806735.1 (Other_Archaea); 2 of 2 orthologous groups present.

- AdhE, Succinate-semialdehyde dehydrogenase (COG1012; EC 1.2.1.16): Micr_RS00035 (WP_203134633.1, 542 aa), Micr_RS02315 (WP_203135043.1, 478 aa)
  (1) succinate semialdehyde + NADP(+) + H2O = succinate + NADPH + 2 H(+). (2) succinate semialdehyde + NAD(+) + H2O = succinate + NADH + 2 H(+)
- PutA, Proline dehydrogenase (COG0506; EC 1.5.5.2): Micr_RS00095 (WP_203134643.1, 283 aa), Micr_RS03585 (WP_203134311.1, 296 aa)
  L-proline + a quinone = (S)-1-pyrroline-5-carboxylate + a quinol + H(+)
